One subsystem of KBase model GCF_001605965.1, a genome-scale metabolic model of Pseudomonas koreensis: 17 reactions and 14 genes.
The model file names no subsystems; reactions are grouped by the subsystem or pathway that their identifiers have in BiGG, VMH, KEGG or MetaCyc, so a group may be only a fragment of its pathway.

1. (S)-3-Hydroxyhexadecanoyl-CoA:NAD+ oxidoreductase, EC 1.1.1.211, 1.1.1.35
   NAD + (S)-3-Hydroxyhexadecanoyl-CoA ⇌ NADH + H+ + 3-Oxopalmitoyl-CoA  (cytosol)
   Genes: AYO71_RS04140 and AYO71_RS11620 and AYO71_RS16625 and AYO71_RS28025 and AYO71_RS09405 and AYO71_RS21260

2. myristoyl-CoA:acetylCoA C-myristoyltransferase, EC 2.3.1.155, 2.3.1.16
   Acetyl-CoA + Myristoyl-CoA ⇌ CoA + 3-Oxopalmitoyl-CoA  (cytosol)
   Genes: AYO71_RS16385 and AYO71_RS13430 and AYO71_RS06085 and AYO71_RS21255 and AYO71_RS22485 and AYO71_RS11615

3. Hexanoyl-CoA:acetyl-CoA C-acyltransferase, EC 2.3.1.16
   Acetyl-CoA + Hexanoyl-CoA ⇌ CoA + 3-Oxooctanoyl-CoA  (cytosol)
   Genes: AYO71_RS16385 and AYO71_RS21255 and AYO71_RS13430 and AYO71_RS06085 and AYO71_RS22485 and AYO71_RS11615

4. (S)-Hydroxyoctanoyl-CoA:NAD+ oxidoreductase, EC 1.1.1.211, 1.1.1.35
   NAD + (S)-Hydroxyoctanoyl-CoA ⇌ NADH + H+ + 3-Oxooctanoyl-CoA  (cytosol)
   Genes: AYO71_RS04140 and AYO71_RS11620 and AYO71_RS16625 and AYO71_RS28025 and AYO71_RS09405 and AYO71_RS21260

5. (S)-Hydroxydecanoyl-CoA hydro-lyase, EC 4.2.1.17, 4.2.1.74
   (S)-Hydroxydecanoyl-CoA ⇌ H2O + (2E)-Decenoyl-CoA  (cytosol)
   Genes: AYO71_RS24210 and AYO71_RS04140 and AYO71_RS21260

6. (S)-3-Hydroxydodecanoyl-CoA hydro-lyase, EC 4.2.1.17, 4.2.1.74
   (S)-3-Hydroxydodecanoyl-CoA ⇌ H2O + (2E)-Dodecenoyl-CoA  (cytosol)
   Genes: AYO71_RS24210 and AYO71_RS04140 and AYO71_RS21260

7. (S)-3-Hydroxytetradecanoyl-CoA:NAD+ oxidoreductase, EC 1.1.1.211, 1.1.1.35
   NAD + (S)-3-Hydroxytetradecanoyl-CoA ⇌ NADH + H+ + 3-Oxotetradecanoyl-CoA  (cytosol)
   Genes: AYO71_RS04140 and AYO71_RS11620 and AYO71_RS16625 and AYO71_RS28025 and AYO71_RS09405 and AYO71_RS21260

8. Lauroyl-CoA:acetyl-CoA C-acyltransferase, EC 2.3.1.16
   Acetyl-CoA + Lauroyl-CoA ⇌ CoA + 3-Oxotetradecanoyl-CoA  (cytosol)
   Genes: AYO71_RS16385 and AYO71_RS21255 and AYO71_RS06085 and AYO71_RS13430 and AYO71_RS22485 and AYO71_RS11615

9. (S)-3-Hydroxyhexadecanoyl-CoA hydro-lyase, EC 4.2.1.17, 4.2.1.74
   (S)-3-Hydroxyhexadecanoyl-CoA ⇌ H2O + (2E)-Hexadecenoyl-CoA  (cytosol)
   Genes: AYO71_RS24210 and AYO71_RS04140 and AYO71_RS21260

10. (S)-Hydroxydecanoyl-CoA:NAD+ oxidoreductase, EC 1.1.1.211, 1.1.1.35
   NAD + (S)-Hydroxydecanoyl-CoA ⇌ NADH + H+ + 3-Oxodecanoyl-CoA  (cytosol)
   Genes: AYO71_RS04140 and AYO71_RS11620 and AYO71_RS16625 and AYO71_RS28025 and AYO71_RS09405 and AYO71_RS21260

11. Octanoyl-CoA:acetyl-CoA C-acyltransferase, EC 2.3.1.16
   Acetyl-CoA + Octanoyl-CoA ⇌ CoA + 3-Oxodecanoyl-CoA  (cytosol)
   Genes: AYO71_RS16385 and AYO71_RS13430 and AYO71_RS06085 and AYO71_RS21255 and AYO71_RS22485 and AYO71_RS11615

12. (S)-Hydroxyoctanoyl-CoA hydro-lyase, EC 4.2.1.17, 4.2.1.74
   (S)-Hydroxyoctanoyl-CoA ⇌ H2O + (2E)-Octenoyl-CoA  (cytosol)
   Genes: AYO71_RS24210 and AYO71_RS04140 and AYO71_RS21260

13. Decanoyl-CoA:acetyl-CoA C-acyltransferase, EC 2.3.1.16
   Acetyl-CoA + Decanoyl-CoA ⇌ CoA + 3-Oxododecanoyl-CoA  (cytosol)
   Genes: AYO71_RS16385 and AYO71_RS21255 and AYO71_RS06085 and AYO71_RS13430 and AYO71_RS22485 and AYO71_RS11615

14. (S)-3-Hydroxydodecanoyl-CoA:NAD+ oxidoreductase, EC 1.1.1.211, 1.1.1.35
   NAD + (S)-3-Hydroxydodecanoyl-CoA ⇌ NADH + H+ + 3-Oxododecanoyl-CoA  (cytosol)
   Genes: AYO71_RS04140 and AYO71_RS11620 and AYO71_RS16625 and AYO71_RS28025 and AYO71_RS09405 and AYO71_RS21260

15. (S)-Hydroxyhexanoyl-CoA:NAD+ oxidoreductase, EC 1.1.1.211, 1.1.1.35
   NAD + (S)-Hydroxyhexanoyl-CoA ⇌ NADH + H+ + 3-Oxohexanoyl-CoA  (cytosol)
   Genes: AYO71_RS04140 and AYO71_RS11620 and AYO71_RS16625 and AYO71_RS28025 and AYO71_RS09405 and AYO71_RS21260

16. butanoyl-CoA:acetyl-CoA C-butanoyltransferase, EC 2.3.1.16, 2.3.1.9
   Acetyl-CoA + Butyryl-CoA ⇌ CoA + 3-Oxohexanoyl-CoA  (cytosol)
   Genes: (AYO71_RS16385 and AYO71_RS13430 and AYO71_RS21255 and AYO71_RS06085 and AYO71_RS22485 and AYO71_RS11615) or (AYO71_RS16620 and AYO71_RS13430 and AYO71_RS21255 and AYO71_RS06085 and AYO71_RS22485 and AYO71_RS11615)

17. (S)-3-Hydroxytetradecanoyl-CoA hydro-lyase, EC 4.2.1.17, 4.2.1.74
   (S)-3-Hydroxytetradecanoyl-CoA ⇌ H2O + (2E)-Tetradecenoyl-CoA  (cytosol)
   Genes: AYO71_RS24210 and AYO71_RS04140 and AYO71_RS21260

Genes: AYO71_RS04140, AYO71_RS11620, AYO71_RS16625, AYO71_RS28025, AYO71_RS09405, AYO71_RS21260, AYO71_RS16385, AYO71_RS21255, AYO71_RS13430, AYO71_RS06085, AYO71_RS22485, AYO71_RS11615, AYO71_RS24210, AYO71_RS16620

Subsystem: Fatty acid elongation